beta-Alanine metabolism - Meiothermus taiwanensis
KEGG pathway mtai00410
Organism: Meiothermus taiwanensis (Prokaryotes > Bacteria > Deinococcota > Meiothermus)
Genes are placed on KEGG's reference pathway by orthology. The organism may not use every step.
Class: Metabolism > Metabolism of other amino acids

## Pyrimidine degradation, uracil => beta-alanine, thymine => 3-aminoisobutanoate (module M00046, complete in this genome)
(1) Uracil <=> 5,6-Dihydrouracil. 5,6-Dihydrouracil + NAD+ <=> Uracil + NADH + H+ (R00977, EC 1.3.1.1). Catalysed by dihydropyrimidine dehydrogenase (NAD+) subunit PreT: Mtai_v1c10790; dihydropyrimidine dehydrogenase (NAD+) subunit PreA: Mtai_v1c10800.
(2) 5,6-Dihydrouracil <=> 3-Ureidopropionate. 5,6-Dihydrouracil + H2O <=> 3-Ureidopropionate (R02269, EC 3.5.2.2). Catalysed by dihydropyrimidinase: Mtai_v1c10810.
(3) 3-Ureidopropionate <=> beta-Alanine. 3-Ureidopropionate + H2O <=> beta-Alanine + CO2 + Ammonia (R00905, EC 3.5.1.6). Catalysed by beta-ureidopropionase / N-carbamoyl-L-amino-acid hydrolase: Mtai_v1c10860.
(4) New starting compound: Thymine => (R)-5,6-Dihydrothymine. (R)-5,6-Dihydrothymine + NAD+ <=> Thymine + NADH + H+ (R11026, EC 1.3.1.1). Catalysed by dihydropyrimidine dehydrogenase (NAD+) subunit PreT: Mtai_v1c10790; dihydropyrimidine dehydrogenase (NAD+) subunit PreA: Mtai_v1c10800.
(5) (R)-5,6-Dihydrothymine => (R)-3-Ureidoisobutyrate. (R)-5,6-Dihydrothymine + H2O <=> (R)-3-Ureidoisobutyrate (R03055, EC 3.5.2.2). Catalysed by dihydropyrimidinase: Mtai_v1c10810.
(6) (R)-3-Ureidoisobutyrate => (R)-3-Amino-2-methylpropanoate. (R)-3-Ureidoisobutyrate + H2O <=> (R)-3-Amino-2-methylpropanoate + CO2 + Ammonia (R04666, EC 3.5.1.6). Catalysed by beta-ureidopropionase / N-carbamoyl-L-amino-acid hydrolase: Mtai_v1c10860.

## Further reactions
  Propenoyl-CoA <=> 3-Hydroxypropionyl-CoA. 3-Hydroxypropionyl-CoA <=> Propenoyl-CoA + H2O (R03045, EC 4.2.1.17). Catalysed by enoyl-CoA hydratase: Mtai_v1c11640.
  3-Oxopropanoate => Acetyl-CoA. 3-Oxopropanoate + CoA + NAD+ <=> Acetyl-CoA + CO2 + NADH + H+ (R00705, EC 1.2.1.18, 1.2.1.27). Catalysed by malonate-semialdehyde dehydrogenase (acetylating) / methylmalonate-semialdehyde dehydrogenase: Mtai_v1c04720.
  3-Oxopropanoate => Acetyl-CoA. 3-Oxopropanoate + CoA + NADP+ <=> Acetyl-CoA + CO2 + NADPH + H+ (R00706, EC 1.2.1.18). Catalysed by malonate-semialdehyde dehydrogenase (acetylating) / methylmalonate-semialdehyde dehydrogenase: Mtai_v1c04720.
  beta-Alanine <=> 3-Oxopropanoate. beta-Alanine + 2-Oxoglutarate <=> 3-Oxopropanoate + L-Glutamate (R00908, EC 2.6.1.19, 2.6.1.55). Catalysed by 4-aminobutyrate aminotransferase / (S)-3-amino-2-methylpropionate transaminase / 5-aminovalerate transaminase: Mtai_v1c01810, Mtai_v1c01870; taurine---2-oxoglutarate transaminase: Mtai_v1c18020.
  3-Aminopropanal => beta-Alanine. 3-Aminopropanal + NAD+ + H2O <=> beta-Alanine + NADH + H+ (R00904, EC 1.2.1.3). Catalysed by aldehyde dehydrogenase (NAD+): Mtai_v1c21630.
  4-Aminobutyraldehyde => 4-Aminobutanoate. 4-Aminobutyraldehyde + NAD+ + H2O <=> 4-Aminobutanoate + NADH + H+ (R02549, EC 1.2.1.19, 1.2.1.3). Catalysed by aldehyde dehydrogenase (NAD+): Mtai_v1c21630; aminobutyraldehyde dehydrogenase: Mtai_v1c01150.

## Modules complete in this genome
  Pyrimidine degradation, uracil => beta-alanine, thymine => 3-aminoisobutanoate (M00046)
